Styrene degradation in Strongylocentrotus purpuratus
Subsystem of Path2Models BMID000000141635, a genome-scale metabolic model of Strongylocentrotus purpuratus. It holds 3 reactions and 3 genes.
The model assigns no subsystems; reactions are grouped by the KEGG pathway of their KEGG reaction, so a group may be only a fragment of its pathway. Arrows are two-way because the pipeline did not curate directions.

1. 4-Maleylacetoacetate cis-trans-isomerase, EC 5.2.1.2
   4-maleylacetoacetate <=> 4-fumarylacetoacetate(2-)  (intracellular)
   Genes: gstz1

2. 4-fumarylacetoacetate fumarylhydrolase, EC 3.7.1.2
   H2O + 4-fumarylacetoacetate(2-) <=> H(+) + acetoacetate + fumarate(2-)  (intracellular)
   Genes: fah

3. Homogentisate:oxygen 1,2-oxidoreductase (decyclizing), EC 1.13.11.5
   H(+) + 4-maleylacetoacetate <=> homogentisate + dioxygen  (intracellular)
   Genes: LOC575623

Genes: gstz1, LOC575623, fah